Fatty acid beta-oxidation in Phaeodactylibacter xiamenensis

Class: Lipid metabolism. Proteins placed by automatic annotation (unreviewed entries).

Member: 3-hydroxyacyl-CoA dehydrogenase (EC 1.1.1.35). Genes: IX84_14770 (A0A098S5Z8), IX84_00625 (A0A098SDY8)
  a (3S)-3-hydroxyacyl-CoA + NAD(+) = a 3-oxoacyl-CoA + NADH + H(+) [RHEA:22432]
